Organism: Raphanus sativus
Source: PlantRegMap (part 2 of 3)
Method: promoter motif matches that lie in conserved elements or pass the FunTFBS conservation filter

Targets with a motif in a conserved element, continued:
Rsa1.0_01039.1_g00007.1, Rsa1.0_00958.1_g00005.1, Rsa1.0_00048.1_g00012.1, Rsa1.0_00018.1_g00055.1, Rsa1.0_00170.1_g00025.1, Rsa1.0_02888.1_g00009.1, Rsa1.0_00411.1_g00001.1, Rsa1.0_00073.1_g00015.1, Rsa1.0_04886.1_g00003.1, Rsa1.0_00066.1_g00015.1, Rsa1.0_00288.1_g00003.1, Rsa1.0_00710.1_g00011.1, Rsa1.0_00016.1_g00076.1, Rsa1.0_00153.1_g00002.1, Rsa1.0_00079.1_g00001.1, Rsa1.0_00216.1_g00020.1, Rsa1.0_01083.1_g00007.1, Rsa1.0_00542.1_g00002.1, Rsa1.0_00813.1_g00013.1, Rsa1.0_00067.1_g00035.1, Rsa1.0_00028.1_g00007.1, Rsa1.0_02913.1_g00003.1, Rsa1.0_00067.1_g00006.1, Rsa1.0_00577.1_g00027.1, Rsa1.0_01453.1_g00004.1,
Rsa1.0_00328.1_g00007.1, Rsa1.0_00785.1_g00004.1, Rsa1.0_00006.1_g00038.1, Rsa1.0_00144.1_g00006.1, Rsa1.0_00718.1_g00020.1, Rsa1.0_00037.1_g00028.1, Rsa1.0_00039.1_g00005.1, Rsa1.0_01061.1_g00006.1, Rsa1.0_00281.1_g00006.1, Rsa1.0_00144.1_g00024.1, Rsa1.0_00128.1_g00007.1, Rsa1.0_00018.1_g00014.1, Rsa1.0_00139.1_g00017.1, Rsa1.0_00056.1_g00018.1, Rsa1.0_02303.1_g00005.1, Rsa1.0_00016.1_g00064.1, Rsa1.0_05530.1_g00003.1, Rsa1.0_02400.1_g00005.1, Rsa1.0_02670.1_g00002.1, Rsa1.0_01837.1_g00001.1, Rsa1.0_00182.1_g00025.1, Rsa1.0_02651.1_g00003.1, Rsa1.0_00153.1_g00031.1, Rsa1.0_01258.1_g00005.1, Rsa1.0_00028.1_g00003.1,
Rsa1.0_00729.1_g00011.1, Rsa1.0_01484.1_g00004.1, Rsa1.0_00168.1_g00025.1, Rsa1.0_06651.1_g00002.1, Rsa1.0_04955.1_g00001.1, Rsa1.0_00218.1_g00019.1, Rsa1.0_04872.1_g00003.1, Rsa1.0_00089.1_g00027.1, Rsa1.0_00441.1_g00006.1, Rsa1.0_00046.1_g00031.1, Rsa1.0_03321.1_g00001.1, Rsa1.0_00016.1_g00058.1, Rsa1.0_04177.1_g00003.1, Rsa1.0_01113.1_g00001.1, Rsa1.0_00384.1_g00017.1, Rsa1.0_00049.1_g00005.1, Rsa1.0_00023.1_g00024.1, Rsa1.0_00237.1_g00043.1, Rsa1.0_03158.1_g00002.1, Rsa1.0_00047.1_g00015.1, Rsa1.0_01006.1_g00013.1, Rsa1.0_00055.1_g00003.1, Rsa1.0_00019.1_g00035.1, Rsa1.0_00224.1_g00034.1, Rsa1.0_01943.1_g00006.1,
Rsa1.0_02163.1_g00007.1, Rsa1.0_02365.1_g00007.1, Rsa1.0_02212.1_g00009.1, Rsa1.0_00243.1_g00007.1, Rsa1.0_00068.1_g00006.1, Rsa1.0_00065.1_g00022.1, Rsa1.0_00051.1_g00030.1, Rsa1.0_01883.1_g00006.1, Rsa1.0_00427.1_g00004.1, Rsa1.0_02716.1_g00001.1, Rsa1.0_00484.1_g00008.1, Rsa1.0_01081.1_g00004.1, Rsa1.0_00734.1_g00009.1, Rsa1.0_01979.1_g00006.1, Rsa1.0_04156.1_g00003.1, Rsa1.0_01943.1_g00007.1, Rsa1.0_01315.1_g00005.1, Rsa1.0_00015.1_g00057.1, Rsa1.0_01701.1_g00003.1, Rsa1.0_01102.1_g00008.1, Rsa1.0_04177.1_g00002.1, Rsa1.0_00090.1_g00023.1, Rsa1.0_01296.1_g00005.1, Rsa1.0_02589.1_g00010.1, Rsa1.0_02988.1_g00004.1,
Rsa1.0_04630.1_g00005.1, Rsa1.0_01727.1_g00008.1, Rsa1.0_00773.1_g00004.1, Rsa1.0_00867.1_g00009.1, Rsa1.0_00286.1_g00018.1, Rsa1.0_00908.1_g00001.1, Rsa1.0_00402.1_g00012.1, Rsa1.0_01687.1_g00006.1, Rsa1.0_03077.1_g00005.1, Rsa1.0_00562.1_g00002.1, Rsa1.0_03847.1_g00001.1, Rsa1.0_00064.1_g00001.1, Rsa1.0_00117.1_g00028.1, Rsa1.0_00016.1_g00066.1, Rsa1.0_00571.1_g00022.1, Rsa1.0_03774.1_g00004.1, Rsa1.0_00212.1_g00010.1, Rsa1.0_00773.1_g00013.1, Rsa1.0_00073.1_g00005.1, Rsa1.0_00213.1_g00013.1, Rsa1.0_01997.1_g00003.1, Rsa1.0_01461.1_g00003.1, Rsa1.0_01094.1_g00001.1, Rsa1.0_00609.1_g00008.1, Rsa1.0_00112.1_g00019.1,
Rsa1.0_01462.1_g00008.1, Rsa1.0_00045.1_g00045.1, Rsa1.0_01071.1_g00007.1, Rsa1.0_00244.1_g00003.1, Rsa1.0_00123.1_g00058.1, Rsa1.0_00905.1_g00003.1, Rsa1.0_00333.1_g00013.1, Rsa1.0_00679.1_g00007.1, Rsa1.0_02796.1_g00002.1, Rsa1.0_06349.1_g00002.1, Rsa1.0_03467.1_g00003.1, Rsa1.0_00770.1_g00008.1, Rsa1.0_03643.1_g00005.1, Rsa1.0_00124.1_g00011.1, Rsa1.0_02064.1_g00010.1, Rsa1.0_01663.1_g00002.1, Rsa1.0_00195.1_g00017.1, Rsa1.0_00294.1_g00016.1, Rsa1.0_03315.1_g00002.1, Rsa1.0_00273.1_g00028.1, Rsa1.0_00880.1_g00014.1, Rsa1.0_00792.1_g00003.1, Rsa1.0_01300.1_g00002.1, Rsa1.0_00596.1_g00001.1, Rsa1.0_02896.1_g00005.1,
Rsa1.0_03527.1_g00002.1, Rsa1.0_03774.1_g00005.1, Rsa1.0_01214.1_g00002.1, Rsa1.0_00931.1_g00003.1, Rsa1.0_00670.1_g00007.1, Rsa1.0_01242.1_g00001.1, Rsa1.0_00222.1_g00008.1, Rsa1.0_00602.1_g00014.1, Rsa1.0_01953.1_g00006.1, Rsa1.0_00272.1_g00017.1, Rsa1.0_05366.1_g00001.1, Rsa1.0_04253.1_g00002.1, Rsa1.0_01092.1_g00001.1, Rsa1.0_00001.1_g00084.1, Rsa1.0_04571.1_g00002.1, Rsa1.0_02020.1_g00012.1, Rsa1.0_00829.1_g00005.1, Rsa1.0_05360.1_g00001.1, Rsa1.0_06842.1_g00002.1, Rsa1.0_06213.1_g00004.1, Rsa1.0_01456.1_g00002.1, Rsa1.0_00618.1_g00013.1, Rsa1.0_00657.1_g00017.1, Rsa1.0_00370.1_g00013.1, Rsa1.0_00212.1_g00022.1,
Rsa1.0_00246.1_g00025.1, Rsa1.0_00273.1_g00023.1, Rsa1.0_04053.1_g00002.1, Rsa1.0_01656.1_g00010.1, Rsa1.0_00119.1_g00050.1, Rsa1.0_00472.1_g00012.1, Rsa1.0_01422.1_g00006.1, Rsa1.0_05586.1_g00003.1, Rsa1.0_02111.1_g00002.1, Rsa1.0_00041.1_g00029.1, Rsa1.0_06092.1_g00001.1, Rsa1.0_00409.1_g00007.1, Rsa1.0_01400.1_g00005.1, Rsa1.0_00869.1_g00004.1, Rsa1.0_00233.1_g00001.1, Rsa1.0_00336.1_g00036.1, Rsa1.0_00986.1_g00007.1, Rsa1.0_02556.1_g00004.1, Rsa1.0_00068.1_g00021.1, Rsa1.0_04513.1_g00002.1, Rsa1.0_00647.1_g00004.1, Rsa1.0_00017.1_g00088.1, Rsa1.0_00114.1_g00026.1, Rsa1.0_00676.1_g00010.1, Rsa1.0_00065.1_g00069.1,
Rsa1.0_01504.1_g00009.1, Rsa1.0_01151.1_g00009.1, Rsa1.0_00100.1_g00003.1, Rsa1.0_00129.1_g00010.1, Rsa1.0_00119.1_g00061.1, Rsa1.0_00446.1_g00001.1, Rsa1.0_02901.1_g00004.1, Rsa1.0_00123.1_g00027.1, Rsa1.0_01352.1_g00004.1, Rsa1.0_00916.1_g00006.1, Rsa1.0_03685.1_g00002.1, Rsa1.0_00458.1_g00004.1, Rsa1.0_00045.1_g00053.1, Rsa1.0_02391.1_g00005.1, Rsa1.0_03191.1_g00005.1, Rsa1.0_00055.1_g00029.1, Rsa1.0_00001.1_g00036.1, Rsa1.0_01909.1_g00002.1, Rsa1.0_01102.1_g00004.1, Rsa1.0_00389.1_g00022.1, Rsa1.0_00079.1_g00024.1, Rsa1.0_00171.1_g00018.1, Rsa1.0_00990.1_g00011.1, Rsa1.0_01151.1_g00002.1, Rsa1.0_00216.1_g00008.1,
Rsa1.0_06373.1_g00002.1, Rsa1.0_00275.1_g00014.1, Rsa1.0_03426.1_g00001.1, Rsa1.0_01856.1_g00002.1, Rsa1.0_02392.1_g00001.1, Rsa1.0_05282.1_g00003.1, Rsa1.0_01691.1_g00002.1, Rsa1.0_03631.1_g00004.1, Rsa1.0_00016.1_g00061.1, Rsa1.0_02843.1_g00004.1, Rsa1.0_00016.1_g00004.1, Rsa1.0_00295.1_g00013.1, Rsa1.0_00065.1_g00023.1, Rsa1.0_00720.1_g00005.1, Rsa1.0_01149.1_g00018.1, Rsa1.0_00551.1_g00010.1, Rsa1.0_02302.1_g00001.1, Rsa1.0_01882.1_g00004.1, Rsa1.0_01896.1_g00010.1, Rsa1.0_03446.1_g00002.1, Rsa1.0_00207.1_g00015.1, Rsa1.0_00016.1_g00065.1, Rsa1.0_05090.1_g00002.1, Rsa1.0_00695.1_g00005.1, Rsa1.0_04387.1_g00004.1,
Rsa1.0_00502.1_g00017.1, Rsa1.0_01747.1_g00005.1, Rsa1.0_04223.1_g00005.1, Rsa1.0_00098.1_g00021.1, Rsa1.0_00571.1_g00010.1, Rsa1.0_00067.1_g00008.1, Rsa1.0_03878.1_g00005.1, Rsa1.0_00014.1_g00012.1, Rsa1.0_00075.1_g00026.1, Rsa1.0_06140.1_g00001.1, Rsa1.0_00503.1_g00022.1, Rsa1.0_00492.1_g00003.1, Rsa1.0_05749.1_g00003.1, Rsa1.0_00094.1_g00021.1, Rsa1.0_01555.1_g00009.1, Rsa1.0_03437.1_g00004.1, Rsa1.0_03985.1_g00003.1, Rsa1.0_01461.1_g00006.1, Rsa1.0_00293.1_g00007.1, Rsa1.0_00681.1_g00004.1, Rsa1.0_01412.1_g00010.1, Rsa1.0_00058.1_g00026.1, Rsa1.0_00509.1_g00013.1, Rsa1.0_00780.1_g00009.1, Rsa1.0_03356.1_g00003.1,
Rsa1.0_00939.1_g00017.1, Rsa1.0_00107.1_g00031.1, Rsa1.0_00285.1_g00004.1, Rsa1.0_01515.1_g00010.1, Rsa1.0_01214.1_g00012.1, Rsa1.0_01545.1_g00005.1, Rsa1.0_01292.1_g00011.1, Rsa1.0_06488.1_g00005.1, Rsa1.0_00294.1_g00018.1, Rsa1.0_00365.1_g00001.1, Rsa1.0_00413.1_g00014.1, Rsa1.0_01792.1_g00005.1, Rsa1.0_01413.1_g00012.1, Rsa1.0_00346.1_g00016.1, Rsa1.0_00179.1_g00017.1, Rsa1.0_00863.1_g00002.1, Rsa1.0_00190.1_g00027.1, Rsa1.0_03120.1_g00002.1, Rsa1.0_01209.1_g00003.1, Rsa1.0_00411.1_g00017.1, Rsa1.0_02710.1_g00005.1, Rsa1.0_01442.1_g00004.1, Rsa1.0_00323.1_g00001.1, Rsa1.0_01402.1_g00008.1, Rsa1.0_00201.1_g00019.1,
Rsa1.0_02383.1_g00006.1, Rsa1.0_00132.1_g00017.1, Rsa1.0_02544.1_g00006.1, Rsa1.0_00011.1_g00003.1, Rsa1.0_02356.1_g00001.1, Rsa1.0_04652.1_g00004.1, Rsa1.0_00387.1_g00041.1, Rsa1.0_05609.1_g00002.1, Rsa1.0_00233.1_g00002.1, Rsa1.0_00476.1_g00008.1, Rsa1.0_00964.1_g00013.1, Rsa1.0_00252.1_g00011.1, Rsa1.0_00070.1_g00005.1, Rsa1.0_06227.1_g00001.1, Rsa1.0_00115.1_g00010.1, Rsa1.0_00178.1_g00021.1, Rsa1.0_00327.1_g00013.1, Rsa1.0_01105.1_g00003.1, Rsa1.0_05826.1_g00002.1, Rsa1.0_01147.1_g00004.1, Rsa1.0_00017.1_g00147.1, Rsa1.0_00498.1_g00012.1, Rsa1.0_00276.1_g00011.1, Rsa1.0_01223.1_g00009.1, Rsa1.0_00705.1_g00009.1,
Rsa1.0_02756.1_g00004.1, Rsa1.0_00382.1_g00030.1, Rsa1.0_04536.1_g00002.1, Rsa1.0_00476.1_g00042.1, Rsa1.0_03253.1_g00002.1, Rsa1.0_00121.1_g00012.1, Rsa1.0_00271.1_g00002.1, Rsa1.0_03762.1_g00004.1, Rsa1.0_05978.1_g00004.1, Rsa1.0_00380.1_g00018.1, Rsa1.0_00112.1_g00002.1, Rsa1.0_01763.1_g00004.1, Rsa1.0_00032.1_g00031.1, Rsa1.0_02596.1_g00002.1, Rsa1.0_00020.1_g00009.1, Rsa1.0_03165.1_g00002.1, Rsa1.0_01951.1_g00008.1, Rsa1.0_00154.1_g00017.1, Rsa1.0_02289.1_g00002.1, Rsa1.0_00367.1_g00005.1, Rsa1.0_03376.1_g00004.1, Rsa1.0_01525.1_g00001.1, Rsa1.0_03574.1_g00001.1, Rsa1.0_01424.1_g00005.1, Rsa1.0_04413.1_g00002.1,
Rsa1.0_00123.1_g00056.1, Rsa1.0_02969.1_g00004.1, Rsa1.0_05376.1_g00003.1, Rsa1.0_00250.1_g00028.1, Rsa1.0_03382.1_g00001.1, Rsa1.0_00510.1_g00005.1, Rsa1.0_00472.1_g00015.1, Rsa1.0_01422.1_g00001.1, Rsa1.0_01309.1_g00001.1, Rsa1.0_00414.1_g00011.1, Rsa1.0_03241.1_g00001.1, Rsa1.0_00683.1_g00015.1, Rsa1.0_01008.1_g00007.1, Rsa1.0_04198.1_g00002.1, Rsa1.0_00950.1_g00005.1, Rsa1.0_00407.1_g00020.1, Rsa1.0_00002.1_g00011.1, Rsa1.0_04464.1_g00001.1, Rsa1.0_00082.1_g00016.1, Rsa1.0_00897.1_g00004.1, Rsa1.0_00123.1_g00013.1, Rsa1.0_01405.1_g00001.1, Rsa1.0_00622.1_g00004.1, Rsa1.0_00803.1_g00004.1, Rsa1.0_00940.1_g00001.1,
Rsa1.0_00161.1_g00021.1, Rsa1.0_00925.1_g00006.1, Rsa1.0_03207.1_g00002.1, Rsa1.0_00706.1_g00038.1, Rsa1.0_03188.1_g00003.1, Rsa1.0_00728.1_g00016.1, Rsa1.0_05264.1_g00004.1, Rsa1.0_02029.1_g00006.1, Rsa1.0_00030.1_g00028.1, Rsa1.0_01445.1_g00002.1, Rsa1.0_03626.1_g00002.1, Rsa1.0_01768.1_g00005.1, Rsa1.0_06155.1_g00002.1, Rsa1.0_01341.1_g00002.1, Rsa1.0_03629.1_g00001.1, Rsa1.0_00070.1_g00008.1, Rsa1.0_00081.1_g00024.1, Rsa1.0_00566.1_g00010.1, Rsa1.0_00423.1_g00005.1, Rsa1.0_01292.1_g00008.1, Rsa1.0_00140.1_g00023.1, Rsa1.0_01931.1_g00005.1, Rsa1.0_01380.1_g00002.1, Rsa1.0_01662.1_g00005.1, Rsa1.0_01566.1_g00005.1,
Rsa1.0_02422.1_g00001.1, Rsa1.0_00008.1_g00013.1, Rsa1.0_00506.1_g00001.1, Rsa1.0_00286.1_g00010.1, Rsa1.0_01180.1_g00010.1, Rsa1.0_00318.1_g00004.1, Rsa1.0_04220.1_g00002.1, Rsa1.0_00816.1_g00016.1, Rsa1.0_01191.1_g00003.1, Rsa1.0_00304.1_g00013.1, Rsa1.0_01029.1_g00018.1, Rsa1.0_00466.1_g00017.1, Rsa1.0_01969.1_g00003.1, Rsa1.0_00248.1_g00004.1, Rsa1.0_00642.1_g00017.1, Rsa1.0_00165.1_g00015.1, Rsa1.0_05544.1_g00004.1, Rsa1.0_02254.1_g00001.1, Rsa1.0_00960.1_g00004.1, Rsa1.0_05067.1_g00001.1, Rsa1.0_00897.1_g00012.1, Rsa1.0_00867.1_g00007.1, Rsa1.0_00557.1_g00008.1, Rsa1.0_00931.1_g00004.1, Rsa1.0_01072.1_g00007.1,
Rsa1.0_04033.1_g00003.1, Rsa1.0_00168.1_g00018.1, Rsa1.0_00016.1_g00046.1, Rsa1.0_03818.1_g00002.1, Rsa1.0_00396.1_g00002.1, Rsa1.0_00562.1_g00010.1, Rsa1.0_04250.1_g00005.1, Rsa1.0_00517.1_g00010.1, Rsa1.0_05081.1_g00005.1, Rsa1.0_01190.1_g00004.1, Rsa1.0_00007.1_g00023.1, Rsa1.0_03442.1_g00003.1, Rsa1.0_01677.1_g00002.1, Rsa1.0_00065.1_g00064.1, Rsa1.0_05053.1_g00001.1, Rsa1.0_03820.1_g00003.1, Rsa1.0_00159.1_g00045.1, Rsa1.0_00076.1_g00010.1, Rsa1.0_01280.1_g00008.1, Rsa1.0_04048.1_g00001.1, Rsa1.0_00241.1_g00005.1, Rsa1.0_01435.1_g00009.1, Rsa1.0_00139.1_g00046.1, Rsa1.0_00739.1_g00002.1, Rsa1.0_04499.1_g00001.1,
Rsa1.0_00838.1_g00004.1, Rsa1.0_00572.1_g00011.1, Rsa1.0_02543.1_g00002.1, Rsa1.0_00045.1_g00020.1, Rsa1.0_00782.1_g00016.1, Rsa1.0_01246.1_g00001.1, Rsa1.0_00273.1_g00021.1, Rsa1.0_01634.1_g00003.1, Rsa1.0_02425.1_g00003.1, Rsa1.0_01084.1_g00004.1, Rsa1.0_00196.1_g00002.1, Rsa1.0_04408.1_g00003.1, Rsa1.0_01101.1_g00010.1, Rsa1.0_02459.1_g00002.1, Rsa1.0_00333.1_g00011.1, Rsa1.0_03271.1_g00002.1, Rsa1.0_02854.1_g00004.1, Rsa1.0_02180.1_g00001.1, Rsa1.0_05918.1_g00001.1, Rsa1.0_00336.1_g00031.1, Rsa1.0_02244.1_g00006.1, Rsa1.0_01010.1_g00011.1, Rsa1.0_01285.1_g00002.1, Rsa1.0_00420.1_g00017.1, Rsa1.0_01408.1_g00001.1,
Rsa1.0_00740.1_g00006.1, Rsa1.0_03560.1_g00002.1, Rsa1.0_00061.1_g00012.1, Rsa1.0_00075.1_g00025.1, Rsa1.0_00393.1_g00011.1, Rsa1.0_02929.1_g00007.1, Rsa1.0_00478.1_g00006.1, Rsa1.0_00407.1_g00024.1, Rsa1.0_00362.1_g00031.1, Rsa1.0_00409.1_g00013.1, Rsa1.0_00333.1_g00007.1, Rsa1.0_00017.1_g00049.1, Rsa1.0_01492.1_g00002.1, Rsa1.0_01180.1_g00002.1, Rsa1.0_01236.1_g00012.1, Rsa1.0_02033.1_g00002.1, Rsa1.0_00028.1_g00018.1, Rsa1.0_00900.1_g00004.1, Rsa1.0_00503.1_g00008.1, Rsa1.0_00712.1_g00006.1, Rsa1.0_00595.1_g00004.1, Rsa1.0_01458.1_g00010.1, Rsa1.0_00552.1_g00011.1, Rsa1.0_00224.1_g00002.1, Rsa1.0_03843.1_g00005.1,
Rsa1.0_00893.1_g00006.1, Rsa1.0_00024.1_g00014.1, Rsa1.0_01896.1_g00004.1, Rsa1.0_05571.1_g00002.1, Rsa1.0_00136.1_g00001.1, Rsa1.0_00127.1_g00031.1, Rsa1.0_00014.1_g00023.1, Rsa1.0_04863.1_g00003.1, Rsa1.0_04384.1_g00002.1, Rsa1.0_00407.1_g00023.1, Rsa1.0_05569.1_g00002.1, Rsa1.0_01594.1_g00005.1, Rsa1.0_00122.1_g00018.1, Rsa1.0_00182.1_g00023.1, Rsa1.0_01532.1_g00006.1, Rsa1.0_00759.1_g00002.1, Rsa1.0_02870.1_g00006.1, Rsa1.0_00223.1_g00007.1, Rsa1.0_00098.1_g00006.1, Rsa1.0_00006.1_g00024.1, Rsa1.0_03073.1_g00001.1, Rsa1.0_03673.1_g00007.1, Rsa1.0_00358.1_g00018.1, Rsa1.0_00296.1_g00005.1, Rsa1.0_04005.1_g00004.1,
Rsa1.0_05818.1_g00002.1, Rsa1.0_05874.1_g00001.1, Rsa1.0_00030.1_g00032.1, Rsa1.0_01670.1_g00003.1, Rsa1.0_06022.1_g00003.1, Rsa1.0_00021.1_g00005.1, Rsa1.0_03502.1_g00005.1, Rsa1.0_03275.1_g00003.1, Rsa1.0_00545.1_g00003.1, Rsa1.0_01979.1_g00007.1, Rsa1.0_01600.1_g00004.1, Rsa1.0_00907.1_g00004.1, Rsa1.0_00224.1_g00018.1, Rsa1.0_02710.1_g00004.1, Rsa1.0_01485.1_g00009.1, Rsa1.0_00782.1_g00017.1, Rsa1.0_02505.1_g00003.1, Rsa1.0_01436.1_g00001.1, Rsa1.0_01566.1_g00004.1, Rsa1.0_00077.1_g00002.1, Rsa1.0_00329.1_g00023.1, Rsa1.0_00001.1_g00053.1, Rsa1.0_06903.1_g00001.1, Rsa1.0_00023.1_g00022.1, Rsa1.0_00413.1_g00008.1,
Rsa1.0_00041.1_g00008.1, Rsa1.0_00554.1_g00016.1, Rsa1.0_01779.1_g00008.1, Rsa1.0_05076.1_g00004.1, Rsa1.0_00067.1_g00005.1, Rsa1.0_00409.1_g00024.1, Rsa1.0_06190.1_g00003.1, Rsa1.0_00234.1_g00005.1, Rsa1.0_03723.1_g00003.1, Rsa1.0_00510.1_g00003.1, Rsa1.0_02345.1_g00002.1, Rsa1.0_00679.1_g00006.1, Rsa1.0_00079.1_g00035.1, Rsa1.0_03258.1_g00001.1, Rsa1.0_00073.1_g00035.1, Rsa1.0_00190.1_g00003.1, Rsa1.0_00058.1_g00024.1, Rsa1.0_00020.1_g00019.1, Rsa1.0_02532.1_g00007.1, Rsa1.0_04126.1_g00003.1, Rsa1.0_00008.1_g00049.1, Rsa1.0_01460.1_g00004.1, Rsa1.0_00008.1_g00024.1, Rsa1.0_00507.1_g00013.1, Rsa1.0_02873.1_g00003.1,
Rsa1.0_00087.1_g00028.1, Rsa1.0_00101.1_g00026.1, Rsa1.0_01430.1_g00007.1, Rsa1.0_00960.1_g00006.1, Rsa1.0_01668.1_g00007.1, Rsa1.0_03406.1_g00004.1, Rsa1.0_00926.1_g00004.1, Rsa1.0_00961.1_g00008.1, Rsa1.0_01632.1_g00013.1, Rsa1.0_00197.1_g00024.1, Rsa1.0_00236.1_g00020.1, Rsa1.0_02648.1_g00006.1, Rsa1.0_04811.1_g00002.1, Rsa1.0_00022.1_g00013.1, Rsa1.0_01344.1_g00004.1, Rsa1.0_02975.1_g00005.1, Rsa1.0_00302.1_g00024.1, Rsa1.0_03572.1_g00005.1, Rsa1.0_05654.1_g00003.1, Rsa1.0_00554.1_g00003.1, Rsa1.0_01248.1_g00009.1, Rsa1.0_02443.1_g00005.1, Rsa1.0_00005.1_g00026.1, Rsa1.0_00305.1_g00007.1, Rsa1.0_00077.1_g00026.1,
Rsa1.0_00016.1_g00125.1, Rsa1.0_00200.1_g00028.1, Rsa1.0_00196.1_g00008.1, Rsa1.0_00040.1_g00017.1, Rsa1.0_01676.1_g00001.1, Rsa1.0_01743.1_g00010.1, Rsa1.0_03751.1_g00004.1, Rsa1.0_01747.1_g00009.1, Rsa1.0_01700.1_g00005.1, Rsa1.0_01856.1_g00003.1, Rsa1.0_00959.1_g00004.1, Rsa1.0_00191.1_g00007.1, Rsa1.0_00254.1_g00001.1, Rsa1.0_00024.1_g00019.1, Rsa1.0_00006.1_g00047.1, Rsa1.0_01062.1_g00011.1, Rsa1.0_00152.1_g00024.1, Rsa1.0_00031.1_g00021.1, Rsa1.0_01100.1_g00005.1, Rsa1.0_01132.1_g00003.1, Rsa1.0_02064.1_g00001.1, Rsa1.0_02314.1_g00004.1, Rsa1.0_03487.1_g00003.1, Rsa1.0_01218.1_g00002.1, Rsa1.0_02048.1_g00008.1,
Rsa1.0_01029.1_g00019.1, Rsa1.0_00119.1_g00027.1, Rsa1.0_01987.1_g00002.1, Rsa1.0_05800.1_g00004.1, Rsa1.0_00085.1_g00019.1, Rsa1.0_00121.1_g00010.1, Rsa1.0_02421.1_g00003.1, Rsa1.0_00476.1_g00003.1, Rsa1.0_00053.1_g00016.1, Rsa1.0_06663.1_g00003.1, Rsa1.0_00032.1_g00032.1, Rsa1.0_00008.1_g00028.1, Rsa1.0_00044.1_g00039.1, Rsa1.0_00271.1_g00012.1, Rsa1.0_00431.1_g00012.1, Rsa1.0_04116.1_g00003.1, Rsa1.0_00205.1_g00045.1, Rsa1.0_00032.1_g00013.1, Rsa1.0_00056.1_g00002.1, Rsa1.0_03378.1_g00005.1, Rsa1.0_00116.1_g00025.1, Rsa1.0_01985.1_g00002.1, Rsa1.0_00237.1_g00002.1, Rsa1.0_00166.1_g00002.1, Rsa1.0_00119.1_g00057.1,
Rsa1.0_03862.1_g00006.1, Rsa1.0_00093.1_g00024.1, Rsa1.0_00387.1_g00015.1, Rsa1.0_02820.1_g00007.1, Rsa1.0_04456.1_g00001.1, Rsa1.0_00224.1_g00015.1, Rsa1.0_04507.1_g00004.1, Rsa1.0_00124.1_g00019.1, Rsa1.0_00190.1_g00039.1, Rsa1.0_00015.1_g00033.1, Rsa1.0_00472.1_g00031.1, Rsa1.0_00345.1_g00005.1, Rsa1.0_00153.1_g00012.1, Rsa1.0_03502.1_g00003.1, Rsa1.0_00693.1_g00001.1, Rsa1.0_00131.1_g00009.1, Rsa1.0_00703.1_g00002.1, Rsa1.0_01095.1_g00002.1, Rsa1.0_03601.1_g00004.1, Rsa1.0_00111.1_g00069.1, Rsa1.0_00344.1_g00015.1, Rsa1.0_00194.1_g00004.1, Rsa1.0_00135.1_g00022.1, Rsa1.0_01126.1_g00006.1, Rsa1.0_00029.1_g00001.1,
Rsa1.0_00031.1_g00039.1, Rsa1.0_00860.1_g00007.1, Rsa1.0_04556.1_g00004.1, Rsa1.0_01476.1_g00003.1, Rsa1.0_00758.1_g00012.1, Rsa1.0_00014.1_g00003.1, Rsa1.0_02409.1_g00004.1, Rsa1.0_00096.1_g00013.1, Rsa1.0_02622.1_g00003.1, Rsa1.0_00108.1_g00077.1, Rsa1.0_00632.1_g00022.1, Rsa1.0_06491.1_g00001.1, Rsa1.0_00549.1_g00014.1, Rsa1.0_04888.1_g00001.1, Rsa1.0_02324.1_g00003.1, Rsa1.0_02445.1_g00001.1, Rsa1.0_00252.1_g00009.1, Rsa1.0_00920.1_g00031.1, Rsa1.0_00612.1_g00012.1, Rsa1.0_00796.1_g00009.1, Rsa1.0_00345.1_g00003.1, Rsa1.0_01089.1_g00006.1, Rsa1.0_03539.1_g00003.1, Rsa1.0_00512.1_g00016.1, Rsa1.0_00706.1_g00005.1,
Rsa1.0_00467.1_g00006.1, Rsa1.0_06168.1_g00001.1, Rsa1.0_02528.1_g00008.1, Rsa1.0_03643.1_g00001.1, Rsa1.0_06021.1_g00003.1, Rsa1.0_02266.1_g00002.1, Rsa1.0_06939.1_g00002.1, Rsa1.0_06726.1_g00002.1, Rsa1.0_00065.1_g00073.1, Rsa1.0_02064.1_g00005.1, Rsa1.0_01555.1_g00003.1, Rsa1.0_02187.1_g00002.1, Rsa1.0_01980.1_g00001.1, Rsa1.0_01326.1_g00008.1, Rsa1.0_05943.1_g00002.1, Rsa1.0_00136.1_g00014.1, Rsa1.0_01705.1_g00007.1, Rsa1.0_04854.1_g00004.1, Rsa1.0_00008.1_g00026.1, Rsa1.0_01006.1_g00006.1, Rsa1.0_01549.1_g00002.1, Rsa1.0_01273.1_g00002.1, Rsa1.0_00531.1_g00003.1, Rsa1.0_00512.1_g00015.1, Rsa1.0_01737.1_g00005.1,
Rsa1.0_00233.1_g00015.1, Rsa1.0_04855.1_g00002.1, Rsa1.0_00269.1_g00027.1, Rsa1.0_03944.1_g00002.1, Rsa1.0_00545.1_g00018.1, Rsa1.0_00019.1_g00025.1, Rsa1.0_00456.1_g00009.1, Rsa1.0_00826.1_g00008.1, Rsa1.0_01005.1_g00009.1, Rsa1.0_01197.1_g00006.1, Rsa1.0_01075.1_g00006.1, Rsa1.0_02281.1_g00006.1, Rsa1.0_03569.1_g00002.1, Rsa1.0_03997.1_g00002.1, Rsa1.0_00678.1_g00019.1, Rsa1.0_01028.1_g00001.1, Rsa1.0_00758.1_g00009.1, Rsa1.0_01805.1_g00002.1, Rsa1.0_01750.1_g00006.1, Rsa1.0_02234.1_g00002.1, Rsa1.0_01591.1_g00011.1, Rsa1.0_00181.1_g00003.1, Rsa1.0_00528.1_g00011.1, Rsa1.0_02529.1_g00002.1, Rsa1.0_00055.1_g00030.1,
Rsa1.0_02536.1_g00005.1, Rsa1.0_00102.1_g00023.1, Rsa1.0_03500.1_g00004.1, Rsa1.0_00101.1_g00046.1, Rsa1.0_00037.1_g00011.1, Rsa1.0_00107.1_g00010.1, Rsa1.0_00119.1_g00014.1, Rsa1.0_02362.1_g00004.1, Rsa1.0_02133.1_g00004.1, Rsa1.0_02442.1_g00003.1, Rsa1.0_02581.1_g00004.1, Rsa1.0_06229.1_g00002.1, Rsa1.0_01596.1_g00002.1, Rsa1.0_00212.1_g00012.1, Rsa1.0_02510.1_g00002.1, Rsa1.0_00394.1_g00003.1, Rsa1.0_00178.1_g00009.1, Rsa1.0_00575.1_g00006.1, Rsa1.0_01526.1_g00009.1, Rsa1.0_00060.1_g00056.1, Rsa1.0_00413.1_g00006.1, Rsa1.0_03028.1_g00006.1, Rsa1.0_06732.1_g00002.1, Rsa1.0_00632.1_g00023.1, Rsa1.0_02409.1_g00003.1,
Rsa1.0_00857.1_g00002.1, Rsa1.0_02064.1_g00006.1, Rsa1.0_01717.1_g00007.1, Rsa1.0_00195.1_g00004.1, Rsa1.0_00427.1_g00012.1, Rsa1.0_00175.1_g00017.1, Rsa1.0_01538.1_g00001.1, Rsa1.0_00119.1_g00003.1, Rsa1.0_00908.1_g00010.1, Rsa1.0_00757.1_g00004.1, Rsa1.0_00028.1_g00026.1, Rsa1.0_01207.1_g00009.1, Rsa1.0_05235.1_g00003.1, Rsa1.0_02020.1_g00013.1, Rsa1.0_00283.1_g00009.1, Rsa1.0_01096.1_g00002.1, Rsa1.0_01113.1_g00005.1, Rsa1.0_02362.1_g00001.1, Rsa1.0_02652.1_g00001.1, Rsa1.0_00075.1_g00014.1, Rsa1.0_01590.1_g00003.1, Rsa1.0_00181.1_g00023.1, Rsa1.0_01602.1_g00008.1, Rsa1.0_03484.1_g00002.1, Rsa1.0_01537.1_g00017.1,
Rsa1.0_00155.1_g00010.1, Rsa1.0_00576.1_g00016.1, Rsa1.0_03338.1_g00003.1, Rsa1.0_02881.1_g00005.1, Rsa1.0_02045.1_g00003.1, Rsa1.0_00284.1_g00025.1, Rsa1.0_00119.1_g00016.1, Rsa1.0_03724.1_g00004.1, Rsa1.0_00098.1_g00033.1, Rsa1.0_02435.1_g00002.1, Rsa1.0_00610.1_g00002.1, Rsa1.0_05832.1_g00001.1, Rsa1.0_03246.1_g00004.1, Rsa1.0_00551.1_g00006.1, Rsa1.0_00001.1_g00037.1, Rsa1.0_00805.1_g00007.1, Rsa1.0_00105.1_g00034.1, Rsa1.0_00107.1_g00003.1, Rsa1.0_00816.1_g00034.1, Rsa1.0_01079.1_g00005.1, Rsa1.0_02114.1_g00002.1, Rsa1.0_00838.1_g00011.1, Rsa1.0_07489.1_g00001.1, Rsa1.0_01198.1_g00008.1, Rsa1.0_00686.1_g00008.1,
Rsa1.0_01528.1_g00004.1, Rsa1.0_00302.1_g00007.1, Rsa1.0_00015.1_g00083.1, Rsa1.0_01526.1_g00006.1, Rsa1.0_01306.1_g00006.1, Rsa1.0_01814.1_g00008.1, Rsa1.0_00913.1_g00001.1, Rsa1.0_00059.1_g00008.1, Rsa1.0_01045.1_g00005.1, Rsa1.0_00516.1_g00001.1, Rsa1.0_01360.1_g00010.1, Rsa1.0_01356.1_g00006.1, Rsa1.0_00030.1_g00014.1, Rsa1.0_06356.1_g00003.1, Rsa1.0_01214.1_g00016.1, Rsa1.0_02994.1_g00003.1, Rsa1.0_01254.1_g00002.1, Rsa1.0_04662.1_g00001.1, Rsa1.0_01527.1_g00003.1, Rsa1.0_00011.1_g00029.1, Rsa1.0_00954.1_g00012.1, Rsa1.0_01933.1_g00003.1, Rsa1.0_02929.1_g00005.1, Rsa1.0_01234.1_g00009.1, Rsa1.0_03454.1_g00008.1,
Rsa1.0_02692.1_g00004.1, Rsa1.0_00021.1_g00010.1, Rsa1.0_06989.1_g00003.1, Rsa1.0_00320.1_g00015.1, Rsa1.0_01679.1_g00001.1, Rsa1.0_02991.1_g00004.1, Rsa1.0_00280.1_g00006.1, Rsa1.0_00964.1_g00012.1, Rsa1.0_00116.1_g00005.1, Rsa1.0_00041.1_g00036.1, Rsa1.0_02228.1_g00007.1, Rsa1.0_00931.1_g00010.1, Rsa1.0_01377.1_g00010.1, Rsa1.0_01716.1_g00004.1, Rsa1.0_03554.1_g00005.1, Rsa1.0_00386.1_g00023.1, Rsa1.0_00413.1_g00022.1, Rsa1.0_00541.1_g00021.1, Rsa1.0_04041.1_g00002.1, Rsa1.0_01638.1_g00002.1, Rsa1.0_00197.1_g00027.1, Rsa1.0_00281.1_g00003.1, Rsa1.0_01567.1_g00002.1, Rsa1.0_06417.1_g00001.1, Rsa1.0_01414.1_g00002.1,
Rsa1.0_03890.1_g00004.1, Rsa1.0_02142.1_g00006.1, Rsa1.0_00047.1_g00036.1, Rsa1.0_00101.1_g00003.1, Rsa1.0_00017.1_g00087.1, Rsa1.0_05003.1_g00001.1, Rsa1.0_01509.1_g00005.1, Rsa1.0_01679.1_g00007.1, Rsa1.0_03072.1_g00002.1, Rsa1.0_00042.1_g00031.1, Rsa1.0_01957.1_g00007.1, Rsa1.0_02316.1_g00002.1, Rsa1.0_04790.1_g00002.1, Rsa1.0_01447.1_g00005.1, Rsa1.0_00907.1_g00010.1, Rsa1.0_00153.1_g00010.1, Rsa1.0_00301.1_g00002.1, Rsa1.0_00451.1_g00032.1, Rsa1.0_02879.1_g00003.1, Rsa1.0_05876.1_g00002.1, Rsa1.0_00302.1_g00019.1, Rsa1.0_00514.1_g00007.1, Rsa1.0_00186.1_g00011.1, Rsa1.0_00077.1_g00012.1, Rsa1.0_02820.1_g00008.1,
Rsa1.0_00010.1_g00030.1, Rsa1.0_00351.1_g00030.1, Rsa1.0_00343.1_g00018.1, Rsa1.0_03005.1_g00003.1, Rsa1.0_01233.1_g00005.1, Rsa1.0_00914.1_g00013.1, Rsa1.0_03271.1_g00001.1, Rsa1.0_01419.1_g00008.1, Rsa1.0_00119.1_g00010.1, Rsa1.0_01083.1_g00002.1, Rsa1.0_01320.1_g00007.1, Rsa1.0_00054.1_g00024.1, Rsa1.0_00921.1_g00005.1, Rsa1.0_01138.1_g00002.1, Rsa1.0_00707.1_g00001.1, Rsa1.0_00017.1_g00086.1, Rsa1.0_00001.1_g00004.1, Rsa1.0_00464.1_g00017.1, Rsa1.0_02383.1_g00005.1, Rsa1.0_01251.1_g00008.1, Rsa1.0_00664.1_g00010.1, Rsa1.0_05842.1_g00001.1, Rsa1.0_00055.1_g00016.1, Rsa1.0_01613.1_g00013.1, Rsa1.0_01806.1_g00005.1,
Rsa1.0_00076.1_g00006.1, Rsa1.0_01077.1_g00008.1, Rsa1.0_01930.1_g00002.1, Rsa1.0_00608.1_g00016.1, Rsa1.0_00326.1_g00016.1, Rsa1.0_00030.1_g00044.1, Rsa1.0_01382.1_g00002.1, Rsa1.0_01080.1_g00007.1, Rsa1.0_07017.1_g00001.1, Rsa1.0_00176.1_g00027.1, Rsa1.0_02299.1_g00006.1, Rsa1.0_00126.1_g00016.1, Rsa1.0_00015.1_g00039.1, Rsa1.0_01644.1_g00002.1, Rsa1.0_00791.1_g00003.1, Rsa1.0_00758.1_g00007.1, Rsa1.0_00200.1_g00025.1, Rsa1.0_00122.1_g00027.1, Rsa1.0_00363.1_g00008.1, Rsa1.0_02117.1_g00004.1, Rsa1.0_00794.1_g00003.1, Rsa1.0_00640.1_g00013.1, Rsa1.0_02365.1_g00002.1, Rsa1.0_00050.1_g00030.1, Rsa1.0_00014.1_g00034.1,
Rsa1.0_03054.1_g00003.1, Rsa1.0_00146.1_g00012.1, Rsa1.0_02392.1_g00004.1, Rsa1.0_04557.1_g00002.1, Rsa1.0_00112.1_g00016.1, Rsa1.0_01696.1_g00005.1, Rsa1.0_00215.1_g00004.1, Rsa1.0_00542.1_g00010.1, Rsa1.0_04940.1_g00004.1, Rsa1.0_00017.1_g00160.1, Rsa1.0_06362.1_g00003.1, Rsa1.0_01789.1_g00004.1, Rsa1.0_01602.1_g00009.1, Rsa1.0_00193.1_g00012.1, Rsa1.0_01214.1_g00003.1, Rsa1.0_00439.1_g00017.1, Rsa1.0_00479.1_g00013.1, Rsa1.0_00487.1_g00009.1, Rsa1.0_01565.1_g00001.1, Rsa1.0_00416.1_g00021.1, Rsa1.0_05063.1_g00002.1, Rsa1.0_00247.1_g00015.1, Rsa1.0_03261.1_g00002.1, Rsa1.0_00626.1_g00001.1, Rsa1.0_01078.1_g00010.1,
Rsa1.0_06884.1_g00001.1, Rsa1.0_05428.1_g00003.1, Rsa1.0_00883.1_g00005.1, Rsa1.0_05542.1_g00004.1, Rsa1.0_01957.1_g00006.1, Rsa1.0_01285.1_g00014.1, Rsa1.0_01855.1_g00008.1, Rsa1.0_03623.1_g00005.1, Rsa1.0_00308.1_g00013.1, Rsa1.0_01667.1_g00008.1, Rsa1.0_02797.1_g00005.1, Rsa1.0_01170.1_g00015.1, Rsa1.0_00544.1_g00002.1, Rsa1.0_04520.1_g00004.1, Rsa1.0_03435.1_g00003.1, Rsa1.0_01696.1_g00008.1, Rsa1.0_00917.1_g00008.1, Rsa1.0_00714.1_g00007.1, Rsa1.0_00105.1_g00031.1, Rsa1.0_02157.1_g00005.1, Rsa1.0_05509.1_g00005.1, Rsa1.0_00966.1_g00007.1, Rsa1.0_00646.1_g00010.1, Rsa1.0_03103.1_g00001.1, Rsa1.0_00848.1_g00002.1,
Rsa1.0_04161.1_g00005.1, Rsa1.0_00802.1_g00006.1, Rsa1.0_00275.1_g00011.1, Rsa1.0_01969.1_g00007.1, Rsa1.0_00992.1_g00009.1, Rsa1.0_00326.1_g00017.1, Rsa1.0_05168.1_g00003.1, Rsa1.0_01144.1_g00007.1, Rsa1.0_01218.1_g00003.1, Rsa1.0_00105.1_g00020.1, Rsa1.0_01126.1_g00011.1, Rsa1.0_02039.1_g00003.1, Rsa1.0_00531.1_g00008.1, Rsa1.0_00025.1_g00009.1, Rsa1.0_00546.1_g00020.1, Rsa1.0_02041.1_g00007.1, Rsa1.0_00139.1_g00005.1, Rsa1.0_02479.1_g00004.1, Rsa1.0_01738.1_g00003.1, Rsa1.0_03249.1_g00008.1, Rsa1.0_01004.1_g00016.1, Rsa1.0_00564.1_g00005.1, Rsa1.0_00061.1_g00027.1, Rsa1.0_00120.1_g00007.1, Rsa1.0_00107.1_g00057.1,
Rsa1.0_04370.1_g00002.1, Rsa1.0_00324.1_g00022.1, Rsa1.0_02433.1_g00010.1, Rsa1.0_03284.1_g00006.1, Rsa1.0_00041.1_g00004.1, Rsa1.0_02926.1_g00004.1, Rsa1.0_05282.1_g00004.1, Rsa1.0_00902.1_g00006.1, Rsa1.0_00076.1_g00009.1, Rsa1.0_00533.1_g00018.1, Rsa1.0_01360.1_g00001.1, Rsa1.0_03475.1_g00002.1, Rsa1.0_00635.1_g00008.1, Rsa1.0_02231.1_g00010.1, Rsa1.0_00347.1_g00008.1, Rsa1.0_01010.1_g00008.1, Rsa1.0_01585.1_g00005.1, Rsa1.0_00837.1_g00003.1, Rsa1.0_00425.1_g00018.1, Rsa1.0_00018.1_g00042.1, Rsa1.0_06940.1_g00002.1, Rsa1.0_02964.1_g00001.1, Rsa1.0_00190.1_g00013.1, Rsa1.0_02032.1_g00004.1, Rsa1.0_00351.1_g00022.1,
Rsa1.0_02680.1_g00007.1, Rsa1.0_00064.1_g00036.1, Rsa1.0_03465.1_g00005.1, Rsa1.0_02314.1_g00008.1, Rsa1.0_02463.1_g00001.1, Rsa1.0_02213.1_g00007.1, Rsa1.0_00196.1_g00009.1, Rsa1.0_00237.1_g00001.1, Rsa1.0_00016.1_g00052.1, Rsa1.0_01302.1_g00011.1, Rsa1.0_02290.1_g00005.1, Rsa1.0_01552.1_g00004.1, Rsa1.0_00030.1_g00018.1, Rsa1.0_00020.1_g00010.1, Rsa1.0_05411.1_g00003.1, Rsa1.0_00715.1_g00010.1, Rsa1.0_01380.1_g00003.1, Rsa1.0_00237.1_g00036.1, Rsa1.0_01103.1_g00003.1, Rsa1.0_03898.1_g00002.1, Rsa1.0_02935.1_g00002.1, Rsa1.0_00033.1_g00010.1, Rsa1.0_00009.1_g00010.1, Rsa1.0_00867.1_g00012.1, Rsa1.0_05456.1_g00001.1,
Rsa1.0_00045.1_g00036.1, Rsa1.0_02651.1_g00006.1, Rsa1.0_00098.1_g00004.1, Rsa1.0_05984.1_g00002.1, Rsa1.0_00415.1_g00011.1, Rsa1.0_00239.1_g00015.1, Rsa1.0_00145.1_g00012.1, Rsa1.0_00158.1_g00001.1, Rsa1.0_02559.1_g00002.1, Rsa1.0_04714.1_g00005.1, Rsa1.0_00468.1_g00001.1, Rsa1.0_04670.1_g00002.1, Rsa1.0_00288.1_g00002.1, Rsa1.0_00145.1_g00026.1, Rsa1.0_00020.1_g00047.1, Rsa1.0_01763.1_g00005.1, Rsa1.0_01061.1_g00017.1, Rsa1.0_00509.1_g00008.1, Rsa1.0_01590.1_g00005.1, Rsa1.0_00305.1_g00020.1, Rsa1.0_00157.1_g00031.1, Rsa1.0_02003.1_g00006.1, Rsa1.0_03042.1_g00001.1, Rsa1.0_01999.1_g00002.1, Rsa1.0_00329.1_g00038.1

Regulon: Rsa1.0_00944.1_g00011.1 targets
